OMERI03G11570 targets (part 4 of 4)
Oryza meridionalis, PlantRegMap

Method: promoter scan with the factor's binding motif, no further support

Genes with the motif in their promoter, continued:
NCRNA_6899 OMERI01G26340 OMERI06G13210 OMERI01G41180 OMERI01G40100 OMERI04G10460 OMERI03G28560 TRNA_314 OMERI04G09290 OMERI03G27410 OMERI08G10780 OMERI05G14530 OMERI08G16370 OMERI06G00050 OMERI04G16870 OMERI01G09100 OMERI07G23280 OMERI02G35720 OMERI04G21550 OMERI05G10460 OMERI10G12450 OMERI03G23290 OMERI02G20800 OMERI01G05740 OMERI12G12100
OMERI07G01380 OMERI02G33650 OMERI07G23070 OMERI04G20850 OMERI01G04130 OMERI06G05710 OMERI11G14200 OMERI05G13370 OMERI07G23230 OMERI04G24050 OMERI05G16300 OMERI02G30760 OMERI09G12490 OMERI01G26560 OMERI02G35450 OMERI02G26340 OMERI05G06170 OMERI06G02650 OMERI02G09180 NCRNA_635 OMERI07G00120 OMERI09G11410 NCRNA_1381 OMERI11G10120 OMERI09G13410
OMERI07G19540 OMERI01G13230 OMERI08G02320 OMERI03G06890 OMERI06G23770 OMERI08G10850 OMERI01G42050 OMERI04G14830 OMERI06G15580 OMERI02G29920 OMERI01G08050 OMERI07G01220 OMERI03G15340 OMERI03G09710 OMERI03G15140 OMERI05G15400 OMERI02G13710 OMERI01G40250 OMERI04G07980 OMERI05G19920 OMERI02G34020 OMERI11G01140 OMERI08G09030 OMERI01G05780 NCRNA_6725
OMERI03G24180 OMERI05G08830 OMERI02G08640 OMERI07G19050 OMERI12G14230 OMERI03G16760 OMERI06G21430 OMERI01G29350 OMERI04G12400 OMERI03G02600 OMERI03G12450 OMERI07G22210 OMERI06G01220 OMERI06G26770 OMERI07G13490 OMERI05G12490 OMERI11G09290 OMERI12G07730 OMERI07G14070 OMERI10G04040 NCRNA_428 NCRNA_368 OMERI01G03330 OMERI05G15350 OMERI04G03420
OMERI04G15440 OMERI12G02200 OMERI02G36330 OMERI02G17610 OMERI12G14830 OMERI05G08740 OMERI03G23520 NCRNA_1034 OMERI03G33660 OMERI02G24100 OMERI08G00270 OMERI07G08210 OMERI06G09720 OMERI02G27270 OMERI03G11480 OMERI03G03520 OMERI11G04220 OMERI05G06450 OMERI07G07870 OMERI11G02370 OMERI03G12990 OMERI01G03930 OMERI03G33990 OMERI03G28570 OMERI02G21880
OMERI03G29420 OMERI02G07100 OMERI11G00320 NCRNA_592 OMERI08G09690 OMERI05G14230 OMERI01G19040 OMERI05G19140 OMERI04G15940 OMERI05G06540 OMERI07G22090 OMERI07G04930 OMERI04G02090 OMERI01G27290 TRNA_213 OMERI01G41210 OMERI04G09010 OMERI09G04490 OMERI03G15070 OMERI09G13210 OMERI06G13600 OMERI03G15390 OMERI03G30030 OMERI11G17360 OMERI10G03220
OMERI08G13130 OMERI06G03900 OMERI02G00950 OMERI11G18920 OMERI04G14000 OMERI01G41510 OMERI05G11950 OMERI05G17120 OMERI01G10960 OMERI04G00090 OMERI11G11090 NCRNA_6846 TRNA_448 OMERI02G22260 OMERI02G27930 OMERI05G11000 OMERI05G19290 NCRNA_487 OMERI06G25260 OMERI05G12910 NCRNA_1277 OMERI10G02530 OMERI11G15680 OMERI07G17970 OMERI07G03560
OMERI01G18820 OMERI04G11690 OMERI02G23870 TRNA_289 OMERI02G05200 OMERI01G16290 NCRNA_111 OMERI02G24080 OMERI01G40970 OMERI05G04500 NCRNA_1191 OMERI02G02960 TRNA_295 OMERI06G02610 OMERI02G20430 OMERI03G34710 OMERI04G05200 OMERI01G01130 OMERI03G04130 OMERI03G06960 TRNA_444 OMERI05G03240 OMERI06G23300 OMERI07G13330 OMERI02G07880
OMERI07G15590 OMERI01G20070 OMERI02G25020 OMERI05G09030 OMERI05G19330 OMERI08G17670 OMERI04G14310 OMERI10G14320 OMERI06G25510 OMERI04G18630 OMERI06G22680 OMERI11G03780 OMERI03G10800 OMERI06G07230 OMERI01G00540 OMERI04G15630 OMERI02G13910 OMERI02G35820 OMERI05G02140 OMERI09G14210 NCRNA_127 OMERI12G13480 OMERI02G30220 OMERI04G19300 OMERI09G11150
OMERI06G27420 OMERI12G14320 OMERI01G20020 OMERI02G02460 OMERI06G09540 OMERI07G22670 OMERI06G09830 OMERI10G05800 OMERI08G05600 OMERI11G03380 OMERI11G08960 OMERI12G14420 OMERI08G05680 OMERI07G01500 OMERI02G30100 OMERI04G25420 OMERI12G12880 OMERI10G09870 NCRNA_996 OMERI07G03650 OMERI01G16090 OMERI06G22810 OMERI02G16870 OMERI01G21250 OMERI07G05160
OMERI06G03270 OMERI04G23400 OMERI03G35190 NCRNA_1408 OMERI02G33820 OMERI10G13690 OMERI07G08130 OMERI12G02480 OMERI04G22880 OMERI04G08490 NBP35 OMERI11G11480 OMERI06G04370 OMERI04G11180 OMERI12G03790 OMERI06G20810 OMERI02G28270 OMERI10G00580 OMERI05G17530 OMERI07G17700 OMERI03G23980 OMERI10G08440 OMERI04G24460 OMERI02G21020 OMERI01G05520
OMERI01G03720 NCRNA_112 OMERI02G34680 OMERI04G01260 OMERI02G04700 OMERI03G05100 OMERI02G35510 OMERI02G12830 OMERI12G03760 OMERI07G04020 OMERI11G11610 OMERI06G00290 OMERI03G00150 OMERI03G15560 OMERI09G07570 OMERI05G16310 OMERI04G18330 OMERI03G17540 OMERI08G09220 OMERI03G05030 OMERI03G04890 NCRNA_343 OMERI02G09170 OMERI12G01250 OMERI01G25200
OMERI05G13760 OMERI02G15020 OMERI04G16180 OMERI05G22270 OMERI07G07200 OMERI12G05270 OMERI04G24040 OMERI01G05690 OMERI04G05490 OMERI03G30330 OMERI08G16260 OMERI03G22600 OMERI03G18230 OMERI01G35520 OMERI07G02010 OMERI01G03390 OMERI01G28290 OMERI06G03980 OMERI06G00130 OMERI09G08400 NCRNA_964 OMERI04G15410 OMERI07G03980 OMERI03G31400 OMERI04G19720
TRNA_236 OMERI05G19890 OMERI01G17870 OMERI03G16280 OMERI03G22330 OMERI11G07420 NCRNA_7193 OMERI02G23900 OMERI07G15770 OMERI01G15890 OMERI07G13600 OMERI09G04330 OMERI05G04740 OMERI06G04690 OMERI12G01230 OMERI06G24310 NCRNA_6706 OMERI06G15150 OMERI04G18180 OMERI07G15020 OMERI04G00230 OMERI12G11960 OMERI09G06010 OMERI11G13050 OMERI02G29070
OMERI12G15090 OMERI08G07560 OMERI07G19290 OMERI01G04430 OMERI03G18390 OMERI02G27880 OMERI01G08180 OMERI03G16920 OMERI05G16250 OMERI01G17070 OMERI03G00440 OMERI11G04180 OMERI04G04360 OMERI08G11640 OMERI05G13410 OMERI03G06680 OMERI03G03160 OMERI03G26560 OMERI02G18610 OMERI01G16750 OMERI08G08300 OMERI05G00950 OMERI09G08790 OMERI07G23350 OMERI01G05940
OMERI02G22030 OMERI11G03480 OMERI11G13370 OMERI06G16120 OMERI02G02240 OMERI05G02000 OMERI02G33390 OMERI04G19700 OMERI06G20180 OMERI01G05350 OMERI05G20980 OMERI08G16080 OMERI06G19150 OMERI12G12000 OMERI01G41630 OMERI04G05710 OMERI06G24110 OMERI05G05530 OMERI02G32120 OMERI01G26450 OMERI01G34800 OMERI05G12580 OMERI01G00590 OMERI01G19440 OMERI06G14410
OMERI12G11660 OMERI09G13530 OMERI05G13050 OMERI07G00710 OMERI08G07060 OMERI04G07660 OMERI06G14250 OMERI02G23600 OMERI03G36210 OMERI02G27090 OMERI03G38300 OMERI07G10550 OMERI09G11980 OMERI06G03950 OMERI12G01990 OMERI08G08890 OMERI08G05300 OMERI03G04080 OMERI05G05520 OMERI08G13800 OMERI02G30800 OMERI02G12440 OMERI04G15930 OMERI05G14610 OMERI06G20940
OMERI01G17980 OMERI02G08370 OMERI08G06310 OMERI08G02780 OMERI05G14400 OMERI01G03430 OMERI05G02560 OMERI11G17180 OMERI03G32300 MED6 OMERI09G12620 OMERI03G05760 OMERI04G10890 OMERI01G28060 OMERI01G34920 OMERI10G06670 LSM5 OMERI02G29080 OMERI11G00860 OMERI11G06760 OMERI06G15300 OMERI01G03220 OMERI06G25700 OMERI03G15010 OMERI03G02400
OMERI10G04000 OMERI01G37790 OMERI06G27320 OMERI04G22150 OMERI06G10480 OMERI08G14910 OMERI03G32560 OMERI07G01860 OMERI05G22160 OMERI09G08720 OMERI06G17510 OMERI07G13110 OMERI02G31450 OMERI05G05250 OMERI03G02360 OMERI04G23770 OMERI12G08580 OMERI03G11980 OMERI11G13710 OMERI02G02400 OMERI05G24030 OMERI01G18360 OMERI04G25130 OMERI08G08630 OMERI07G19520
OMERI04G12330 NCRNA_409 OMERI03G29370 OMERI04G25980 OMERI11G18030 OMERI01G16450 OMERI12G09440 OMERI11G05730 OMERI03G22220 OMERI03G12770 OMERI01G14630 OMERI05G23490 OMERI05G18370 OMERI03G04330 OMERI07G12580 OMERI02G15320 OMERI06G11040 OMERI10G02960 OMERI02G33490 OMERI06G03200 OMERI09G12390 OMERI02G32640 OMERI03G19380 OMERI01G17080 OMERI02G32760
OMERI11G02090 OMERI03G05280 OMERI04G15250 OMERI11G01430 OMERI02G21440 OMERI05G18330 OMERI05G18420 OMERI08G18370 TRNA_487 OMERI11G18490 OMERI06G22690 OMERI03G04500 OMERI05G02280 OMERI10G14540 OMERI03G07060 OMERI03G27170 OMERI03G19350 OMERI12G03550 OMERI10G08840 OMERI05G04850 OMERI06G07120 OMERI02G26300 OMERI09G08140 OMERI08G01440 OMERI02G04560
OMERI01G34520 OMERI03G15120 OMERI08G01840 OMERI12G12260 OMERI11G08800 OMERI11G15500 OMERI01G25820 OMERI08G09400 OMERI03G36300 OMERI05G19690 NCRNA_515 OMERI05G13730 NCRNA_98 OMERI07G12120 OMERI07G16840 OMERI10G11580 OMERI04G04290 OMERI05G18720 OMERI05G22630 OMERI03G13180 OMERI12G04610 OMERI05G23910 OMERI08G00590 OMERI08G11220 OMERI02G33910
OMERI03G10060 OMERI02G27580 OMERI01G28510 OMERI01G26260 OMERI08G07820 OMERI11G11420 OMERI07G06210 OMERI01G21470 NCRNA_352 OMERI02G29120 TRNA_472 OMERI07G18890 OMERI07G17260 NCRNA_2057 OMERI01G40390 NCRNA_775 OMERI08G10590 OMERI06G25660 OMERI04G01230 OMERI03G24050 OMERI04G13570 OMERI02G14470 OMERI07G19370 OMERI11G15980 OMERI06G26850
OMERI01G38940 OMERI03G27610 OMERI03G11510 OMERI01G41870 OMERI06G20690 OMERI08G00670 OMERI12G05240 OMERI03G31460 OMERI08G04040 OMERI01G39830 OMERI09G13660 OMERI07G16770 OMERI04G11950 OMERI01G32420 OMERI11G15210 OMERI11G17550 OMERI02G21960 OMERI09G04340 OMERI05G21410 OMERI11G16820 OMERI08G15770 OMERI05G10920 NCRNA_574 TRNA_168 OMERI02G00770
OMERI01G28520 OMERI12G02720 OMERI10G13560 OMERI02G03790 OMERI01G10130 OMERI11G16690 OMERI07G22180 NCRNA_422 OMERI02G29770 OMERI11G08430 OMERI03G37970 OMERI06G18570 OMERI06G11390 OMERI08G02770 OMERI05G18820 OMERI08G17030 OMERI03G07930 OMERI07G13270 OMERI06G04120 OMERI06G25280 OMERI01G31890 OMERI09G06490 OMERI05G10180 OMERI05G02310 OMERI03G22270
OMERI02G10380 OMERI08G00420 OMERI11G06070 OMERI11G13670 OMERI01G23130 OMERI06G08470 OMERI03G19700 OMERI01G25790 OMERI07G07360 OMERI01G17470 OMERI12G08420 OMERI09G04080 OMERI05G00700 OMERI03G37400 OMERI01G11850 OMERI02G11290 OMERI12G11320 OMERI04G20430 OMERI05G14630 NCRNA_6819 OMERI05G00570 OMERI09G08640 OMERI04G17980 OMERI10G08280 NCRNA_469
OMERI09G02820 OMERI07G23150 OMERI03G18620 OMERI08G00640 OMERI10G12680 OMERI04G14890 OMERI11G07360 OMERI01G14540 OMERI03G14890 OMERI12G00870 OMERI11G10380 OMERI09G07660 NCRNA_2084 OMERI05G15780 OMERI01G42090 OMERI05G07210 OMERI03G20240 OMERI09G13570 OMERI12G13690 OMERI03G16710 OMERI03G36000 NCRNA_70 OMERI08G07090 OMERI08G12610 OMERI07G15820
OMERI02G35730 OMERI10G04700 OMERI11G18770 OMERI01G13210 OMERI01G07550 OMERI02G28820 OMERI02G28650 OMERI11G07170 OMERI07G09670 OMERI07G06530 OMERI07G20860 OMERI01G35460 OMERI05G15060 OMERI04G16420 OMERI12G06190 OMERI12G11330 OMERI07G13340 NCRNA_7094 OMERI02G13420 OMERI04G22840 OMERI01G41500 OMERI09G11080 OMERI06G25070 OMERI05G17200 OMERI01G27590
TRNA_184 OMERI07G05170 OMERI04G09790 OMERI08G01450 OMERI04G15670 OMERI01G10850 OMERI05G23380 OMERI01G17790 OMERI01G03840 OMERI07G10860 OMERI01G31430 OMERI01G08020 OMERI01G19880 OMERI01G38850 OMERI06G17870 OMERI09G14620 OMERI05G13290 OMERI08G18700 OMERI10G07940 OMERI05G12560 OMERI02G10290 OMERI06G25870 OMERI01G36390 OMERI05G22210 NCRNA_6848
OMERI08G16520 OMERI03G07800 OMERI05G22640 OMERI02G15820 OMERI03G25530 OMERI03G00710 OMERI10G10460 OMERI02G21060 OMERI03G33980 OMERI09G11750 OMERI06G03400 OMERI08G02010 NCRNA_2077 OMERI05G12210 OMERI01G06680 OMERI10G08000 OMERI05G23580 OMERI02G15240 OMERI02G15560 OMERI12G00160 OMERI02G02430 OMERI01G22310 OMERI04G15730 OMERI02G13680 OMERI01G23490
OMERI02G20400 OMERI05G03200 OMERI01G23750 OMERI06G16290 OMERI06G09610 OMERI06G19160 OMERI01G10470 OMERI12G01590 OMERI09G14220 OMERI03G29790 OMERI02G05470 OMERI04G14400 NCRNA_291 OMERI03G32080 OMERI09G00020 OMERI03G14690 OMERI01G02860 OMERI12G04110 OMERI11G02260 OMERI06G01670 OMERI09G05850 OMERI02G36280 OMERI01G19130 OMERI02G33530 OMERI09G05930
OMERI07G01360 OMERI05G20320 OMERI05G02990 OMERI01G19940 OMERI02G29660 OMERI06G00240 OMERI09G09010 OMERI01G06390 OMERI04G19560 OMERI09G00070 OMERI06G21360 OMERI06G25080 OMERI02G06190 OMERI03G19270 OMERI12G08700 NCRNA_542 OMERI08G01810 TRNA_106 OMERI12G04070 OMERI01G11720 OMERI10G09290 OMERI12G07320 OMERI12G05740 OMERI01G18680 OMERI03G29210
OMERI03G17390 OMERI02G31670 OMERI04G24210 NCRNA_982 OMERI01G14800 OMERI07G19490 OMERI08G10690 OMERI03G13170 OMERI07G13470 OMERI07G08730 OMERI05G01910 OMERI01G03780 OMERI06G20880 OMERI04G17870 OMERI07G15610 OMERI04G20140 OMERI05G05320 OMERI07G19930 OMERI07G19430 OMERI06G12240 OMERI01G18630 OMERI11G18590 OMERI02G35540 OMERI05G14070 OMERI03G08630
OMERI02G11080 OMERI06G05760 OMERI05G08490 OMERI04G09880 NCRNA_2037 OMERI04G14370 NCRNA_251 OMERI10G07220 OMERI07G21940 OMERI12G01980 OMERI01G42360 OMERI02G12100 OMERI04G23100 OMERI03G23410 OMERI09G05140 OMERI07G18630 OMERI04G16040 OMERI06G16350 OMERI09G13860 OMERI12G01800 OMERI03G10790 NCRNA_518 OMERI09G03740 OMERI01G03490 TRNA_462
OMERI04G00120 NCRNA_271 OMERI07G21280 OMERI05G20870 OMERI11G03280 OMERI03G03870 MED4 OMERI03G18550 OMERI07G17180 OMERI03G28670 OMERI11G17100 OMERI11G00350 OMERI05G22990 OMERI11G14320 NCRNA_703 OMERI07G18650 OMERI06G24480 OMERI09G05130 OMERI06G10790 OMERI07G03340 OMERI03G36490 OMERI01G21110 OMERI11G17500 OMERI09G09250 TRNA_508
OMERI04G02830 OMERI11G06190 OMERI11G07940 OMERI04G18510 OMERI10G12650 TRNA_138 OMERI02G09790 OMERI12G12510 NCRNA_750 OMERI02G12950 OMERI09G12750 OMERI03G20090 OMERI03G21630 OMERI08G16740 OMERI10G07760 OMERI01G38130 OMERI09G09830 OMERI04G08260 OMERI09G02070 OMERI04G15580 OMERI03G10400 OMERI04G25360 OMERI05G19240 OMERI10G11040 OMERI07G23120
OMERI11G15910 OMERI05G16900 OMERI08G01960 OMERI01G12660 OMERI10G07540 OMERI10G15150 NCRNA_875 OMERI12G10140 OMERI02G29350 OMERI06G26930 OMERI08G14840 OMERI06G20570 OMERI04G02740 OMERI03G14210 OMERI02G30290 OMERI04G09710 OMERI11G16640 OMERI02G31070 OMERI12G00980 OMERI10G12370 NCRNA_1901 OMERI12G11910 OMERI01G34830 OMERI02G11150 OMERI11G01790
OMERI05G06280 OMERI01G18850 OMERI06G13400 OMERI04G25630 OMERI05G11790 OMERI04G00820 OMERI03G38120 OMERI06G12660 OMERI01G36850 OMERI05G19010 OMERI03G23830 OMERI02G35500 OMERI08G11830 OMERI12G14910 OMERI09G07170 OMERI03G35240 OMERI06G06920 OMERI01G03700 OMERI05G22660 OMERI04G16630 OMERI03G33530 OMERI05G05140 OMERI08G15430 OMERI07G01990 OMERI03G14220
OMERI05G23180 OMERI04G06700 OMERI01G02980 OMERI08G15900 OMERI07G16320 OMERI10G08830 OMERI01G12560 OMERI01G23180 NCRNA_7103 NCRNA_547 OMERI05G00860 OMERI07G05620 OMERI01G22830 OMERI01G27440 OMERI11G01610 OMERI12G14690 OMERI01G10010 OMERI03G17220 OMERI11G04640 OMERI02G11210 OMERI08G11150 OMERI05G19380 OMERI06G05940 OMERI09G05960 OMERI07G21130
OMERI05G06880 OMERI08G10240 OMERI02G30900 OMERI11G01130 OMERI04G02240 OMERI07G21700 OMERI08G07460 OMERI05G13450 OMERI08G18380 OMERI03G14430 OMERI01G34180 OMERI07G21350 OMERI06G10100 OMERI03G32060 OMERI03G12700 OMERI04G13250 OMERI06G07550 OMERI03G05190 TRNA_392 OMERI02G22720 OMERI01G25940 OMERI04G26160 OMERI01G18860 OMERI02G28300 OMERI03G16950
OMERI04G18870 OMERI03G36530 OMERI11G10500 NCRNA_534 OMERI04G25880 OMERI03G04700 OMERI04G23210 OMERI02G08130 OMERI11G04980 OMERI06G21220 NCRNA_537 OMERI05G03520 OMERI10G11070 OMERI09G14990 OMERI01G30680 OMERI02G27000 OMERI07G06280 OMERI11G09020 OMERI08G12030 OMERI06G00030 OMERI01G36870 OMERI11G12060 OMERI01G04680 OMERI03G38200 OMERI02G19710
OMERI08G13190 OMERI12G13240 OMERI10G14280 OMERI02G03090 OMERI01G31140 OMERI03G34700 OMERI04G02270 OMERI01G10350 OMERI02G29300 OMERI08G04970 OMERI01G32670 OMERI08G06880 OMERI04G00620 OMERI10G00770 OMERI07G01300 OMERI07G03450 OMERI05G01460 OMERI04G07160 OMERI11G12690 OMERI01G01680 OMERI12G10430 OMERI02G35080 OMERI06G27170 OMERI05G05630 OMERI06G22960
OMERI08G18630 OMERI06G08040 OMERI04G17240 OMERI06G25830 OMERI01G36590 TRNA_137 OMERI03G12280 OMERI01G16320 OMERI02G33990 OMERI01G30090 OMERI05G01590 OMERI05G11980 OMERI03G18100 OMERI06G07180 OMERI05G03820 OMERI04G23760 OMERI12G10530 OMERI03G36340 OMERI08G10570 OMERI07G02550 OMERI06G14560 OMERI03G04780 OMERI01G09380 OMERI02G25460 OMERI04G00070
OMERI01G40840 OMERI06G23910 OMERI07G01590 OMERI02G01260 OMERI07G15780 TRNA_282 OMERI11G09590 OMERI03G07320 OMERI06G20970 OMERI04G09360 OMERI07G08790 OMERI05G03560 OMERI10G06160 OMERI03G14380 OMERI05G10010 OMERI05G07800 OMERI12G07850 OMERI02G01810 OMERI07G18900 OMERI03G21270 OMERI10G08610 OMERI06G04090 OMERI02G16890 OMERI04G08100 OMERI04G18660
OMERI08G18030 OMERI10G13960 OMERI01G26160 OMERI06G10020 OMERI03G05610 OMERI01G39310 OMERI11G07090 OMERI06G06330 OMERI06G15700 OMERI10G14310 OMERI11G18110 OMERI03G37150 OMERI03G00790 OMERI06G21180 OMERI01G16500 OMERI05G07020 OMERI07G04600 OMERI12G10450 OMERI11G12980 OMERI02G00310 OMERI10G10410 OMERI01G38460 OMERI05G12100 OMERI08G13680 OMERI02G12040
OMERI08G12160 OMERI02G01090 OMERI09G05050 OMERI10G08040 OMERI02G25450 OMERI05G03730 OMERI12G14360 NCRNA_6827 OMERI07G10420 OMERI01G20930 OMERI01G04470 OMERI09G04850 OMERI06G20310 OMERI02G11310 OMERI03G33010 OMERI04G18170 OMERI01G16390 OMERI05G06300 OMERI01G07030 OMERI07G13260 OMERI09G14970 OMERI03G33120 OMERI07G01820 OMERI05G01470 OMERI07G18910
OMERI10G00040 OMERI09G00060 OMERI11G06330 OMERI04G19550 OMERI04G23670 OMERI03G08640 OMERI11G12520 OMERI02G08780 OMERI12G03260 OMERI06G21920 OMERI06G27690 OMERI01G17240 TRNA_132 OMERI11G17780 OMERI07G15640 OMERI03G25440 OMERI09G06020 OMERI01G21350 TRNA_346 OMERI05G09040 OMERI04G13170 OMERI07G06290 OMERI05G21860 OMERI06G12480 OMERI10G11440
OMERI08G01040 NCRNA_331 OMERI05G03600 OMERI02G33680 OMERI03G14360 OMERI06G21330 OMERI02G15970 OMERI08G18560 OMERI02G03560 OMERI04G02630 OMERI05G00920 OMERI03G28260 OMERI11G15010 OMERI03G00410 OMERI01G18480 OMERI04G00710 OMERI12G02570 OMERI07G13190 TRNA_550 NCRNA_1255 OMERI01G15050 OMERI10G11470 OMERI10G09760 NCRNA_868 OMERI04G08460
OMERI11G09980 OMERI01G20280 TRNA_357 OMERI06G00260 OMERI03G27960 TRNA_525 OMERI02G11750 OMERI07G01770 OMERI01G03420 OMERI05G00410 OMERI10G11140 OMERI04G23860 OMERI04G00200 OMERI03G21130 OMERI06G25690 OMERI08G14380 OMERI04G24850 OMERI02G19510 NCRNA_548 OMERI05G05640 OMERI03G04640 OMERI04G24140 OMERI02G09030 OMERI11G00030 OMERI05G00590
OMERI10G12180 OMERI05G21660 OMERI01G32530 OMERI01G39480 OMERI02G03200 OMERI04G02150 OMERI03G03410 OMERI01G05710 OMERI12G01750 OMERI09G05230 OMERI04G22440 OMERI01G07720 OMERI02G12430 OMERI01G06890 OMERI04G03730 OMERI04G13590 OMERI03G03830 OMERI03G13570 OMERI02G03720 OMERI01G12150 OMERI01G18420 OMERI08G07520 OMERI01G32260 TRNA_436 OMERI12G07600
OMERI11G09140 OMERI06G11290 OMERI04G05840 OMERI04G12750 OMERI03G15080 OMERI05G06790 OMERI08G13270 OMERI03G06440 NCRNA_1244 OMERI03G08830 OMERI07G10920 OMERI08G15060 OMERI03G16960 OMERI03G23460 OMERI05G08300 TRNA_128 OMERI03G28930 OMERI05G06050 OMERI03G17350 OMERI09G12820 OMERI03G27990 OMERI06G27510 OMERI09G00040 OMERI07G10150 OMERI03G34510
OMERI02G09660 OMERI08G16610 OMERI10G10830 OMERI04G15540 OMERI11G07460 OMERI07G04450 OMERI05G23020 OMERI08G12760 OMERI01G01440 TRNA_421 OMERI03G31910 OMERI07G18600 OMERI04G11240 OMERI05G16220 OMERI06G22130 OMERI04G25080 NCRNA_1216 OMERI11G18000 OMERI05G00910 NCRNA_1065 OMERI12G12210 OMERI08G11160 OMERI08G15880 OMERI08G17420 OMERI01G37260
OMERI02G14360 OMERI06G17220 OMERI07G20540 OMERI11G14550 OMERI10G09700 TRNA_419 OMERI01G21390 OMERI03G03800 OMERI06G05570 OMERI06G06520 OMERI10G00260 OMERI01G35810 OMERI11G11460 OMERI11G18170 OMERI08G03020 OMERI01G25620 OMERI03G10030 OMERI04G11070 OMERI07G06320 OMERI04G06370 OMERI02G02810 OMERI01G22750 OMERI10G02770 OMERI01G34030 NCRNA_7133
OMERI02G11120 OMERI07G14770 OMERI07G08690 OMERI07G00270 OMERI06G07740 NCRNA_1891 OMERI10G06110 OMERI04G05780 OMERI01G21770 OMERI11G12590 OMERI09G02920 OMERI01G39780 OMERI05G09120 OMERI06G19740 OMERI12G02290 OMERI03G15360 OMERI11G00080 OMERI02G16770 OMERI05G09400 OMERI11G02160 OMERI10G09660 OMERI06G12800 OMERI02G03680 NCRNA_7185 OMERI04G15020
OMERI05G13940 OMERI05G23420 NCRNA_496 OMERI07G03260 OMERI06G23020 OMERI12G10760 OMERI12G09400 OMERI09G11430 OMERI11G00570 OMERI10G15040 OMERI02G30950 OMERI07G20620 OMERI01G29910 OMERI04G12900 OMERI03G25280 OMERI11G16720 OMERI11G13160 OMERI05G04610 OMERI11G13540 OMERI11G11730 OMERI01G17900 NCRNA_918 OMERI01G24230 NCRNA_6739 TRNA_73
OMERI03G33000 OMERI11G10090 OMERI05G03950 OMERI05G01780 OMERI02G25140 OMERI04G05720 OMERI09G10470 OMERI07G16960 OMERI11G08440 OMERI04G07760 OMERI03G27550 OMERI02G32520 OMERI11G01050 OMERI01G26150 OMERI01G41060 OMERI02G20100 OMERI02G28970 OMERI04G22460 OMERI06G23310 OMERI04G01430 OMERI07G22750 OMERI06G00700 NCRNA_1343 OMERI12G01550 OMERI03G26480
OMERI01G36330 OMERI01G06850 OMERI01G14090 OMERI06G06080 NCRNA_399 OMERI03G30910 OMERI03G24580 OMERI07G18290 OMERI08G13350 OMERI06G18180 OMERI09G04600 OMERI10G09210 OMERI07G15550 OMERI11G18210 OMERI04G09390 OMERI06G16490 OMERI04G10430 OMERI03G28450 OMERI03G04460 OMERI03G18920 OMERI02G12460 OMERI07G04290 OMERI04G08550 OMERI01G04940 OMERI12G11980
OMERI08G01390 OMERI07G03400 OMERI01G05160 TRNA_35 NCRNA_7187 OMERI07G13430 NCRNA_2067 OMERI08G07170 OMERI07G04770 NCRNA_135 OMERI10G07750 OMERI01G12060 OMERI03G19960 OMERI02G22780 OMERI02G28800 OMERI12G07360 OMERI01G06260 OMERI11G00110 OMERI01G42450 OMERI05G09790 OMERI11G10360 OMERI02G04600 OMERI09G03860 OMERI02G23960 OMERI01G41620
OMERI05G02440 OMERI03G06810 OMERI06G04730 OMERI08G05030 OMERI05G12660 OMERI01G32340 TRNA_172 OMERI11G06500 OMERI05G02460 OMERI12G14580 OMERI10G05460 OMERI02G36020 OMERI12G10880 OMERI08G04800 NCRNA_6756 OMERI06G27110 OMERI05G02860 OMERI04G25310 OMERI11G10430 OMERI01G38880 TRNA_88 OMERI08G05090 OMERI03G06790 OMERI01G07540 OMERI05G08280
OMERI02G16760 OMERI10G04070 OMERI01G03340 OMERI04G15820 OMERI02G31540 OMERI05G23850 NCRNA_6707 OMERI11G04970 OMERI02G19760 OMERI09G14890 OMERI10G01560 OMERI05G10300 TRNA_293 OMERI04G20610 TRNA_278 OMERI11G10300 OMERI06G21420 OMERI12G14040 OMERI12G07460 OMERI12G10330 OMERI12G13670 OMERI01G21550 OMERI12G15150 OMERI02G16850 OMERI11G11540
OMERI02G03360 OMERI06G17430 OMERI01G15520 OMERI12G02140 OMERI10G03410 OMERI06G06610 OMERI03G37950 OMERI04G16910 OMERI08G17650 OMERI06G05110 OMERI07G07400 OMERI12G12750 OMERI02G34080 OMERI05G04130 OMERI09G11820 OMERI01G09960 OMERI05G16480 OMERI11G02480 OMERI04G22750 OMERI08G10270 TRNA_463 OMERI03G38260 OMERI10G12780 OMERI06G02260 OMERI12G05150
OMERI02G24830 TRNA_439 OMERI10G13420 OMERI03G06540 OMERI12G05440 OMERI08G14410 OMERI02G00610 OMERI06G06310 OMERI01G27520 OMERI11G16520 OMERI03G06880 OMERI01G21190 OMERI05G19110 OMERI11G13140 OMERI01G15080 OMERI04G04660 OMERI09G07550 OMERI01G24000 OMERI07G09450 OMERI09G06110 TRNA_491 OMERI03G01360 OMERI06G27840 OMERI02G02610 OMERI01G29300
OMERI01G36920 OMERI07G14970 OMERI01G21940 OMERI02G16590 OMERI09G11860 OMERI03G13600 TRNA_435 OMERI04G17220 OMERI02G34360 NCRNA_1196 OMERI01G26730 OMERI06G16600 NCRNA_535 OMERI11G03800 OMERI01G22710 OMERI01G04290 OMERI05G17130 OMERI07G14470 OMERI03G14570 OMERI01G04030 OMERI03G21050 OMERI10G09600 OMERI04G05390 OMERI03G06140 NCRNA_267
OMERI06G00470 OMERI03G23870 OMERI03G06230 OMERI05G01320 OMERI01G41790 OMERI03G06860 OMERI03G29960 OMERI07G17830 OMERI03G07110 OMERI03G36730 OMERI04G07100 OMERI05G11520 OMERI11G18180 OMERI10G01740 OMERI01G12850 OMERI02G20300 OMERI05G12890 OMERI01G31340 OMERI02G17710 OMERI04G21390 OMERI01G27840 OMERI05G08880 OMERI08G09000 OMERI11G18960 OMERI01G20220
OMERI09G01830 OMERI02G01040 OMERI07G00140 NCRNA_7035 OMERI05G04120 NCRNA_7197 OMERI02G30520 OMERI03G11820 OMERI02G22520 OMERI09G00290 OMERI02G00850 OMERI11G01870 OMERI10G01020 OMERI03G24920 OMERI10G11190 NCRNA_473 OMERI05G15640 OMERI11G19180 OMERI01G16990 OMERI04G17720 OMERI04G12810 OMERI11G15650 OMERI04G18010 OMERI11G06850 OMERI07G15500
OMERI11G15440 OMERI06G25850 OMERI02G36250 NCRNA_65 NCRNA_125 NCRNA_22 OMERI04G14160 OMERI01G18690 OMERI12G08960 OMERI06G15030 OMERI06G16840 OMERI04G11430 OMERI04G25160 OMERI01G36660 OMERI10G09240 OMERI09G07380 OMERI01G00740 OMERI01G07220 OMERI03G24510 OMERI02G11930 OMERI08G02490 OMERI11G04010 OMERI04G08450 OMERI08G03430 OMERI03G24810
OMERI05G07650 OMERI09G04670 OMERI02G05080 OMERI01G03820 OMERI01G34470 OMERI10G15310 OMERI07G05270 TRNA_542 OMERI05G11740 OMERI03G10500 OMERI04G06520 OMERI09G14650 OMERI01G37250 OMERI01G03570 OMERI06G01390 OMERI01G00270 OMERI05G23640 OMERI11G07390 OMERI09G12170 OMERI11G13390 OMERI04G09940 OMERI03G23360 OMERI04G21670 OMERI11G05320 OMERI03G31310
OMERI03G07690 OMERI07G04400 OMERI05G03250 OMERI07G23470 OMERI11G11440 OMERI04G24440 OMERI03G21580 OMERI11G08520 OMERI05G17940 OMERI10G03670 TRNA_190 OMERI01G23520 OMERI06G13890 OMERI05G21360 TRNA_458 OMERI01G13840 NCRNA_505 OMERI07G15090 OMERI08G01210 OMERI07G01290 OMERI02G14060 MOCS3 OMERI02G17230 OMERI07G16230 OMERI08G13060
OMERI08G12780 OMERI02G04980 OMERI07G13350 OMERI12G01100 OMERI04G15060 OMERI03G26950 OMERI02G09130 OMERI03G05400 OMERI05G24070 OMERI09G10300 OMERI12G05400 OMERI05G05260 OMERI04G09490 OMERI05G18700 OMERI02G20490 OMERI02G10530 OMERI09G09680 NCRNA_6960 OMERI03G25750 OMERI07G10620 OMERI06G00110 OMERI10G09440 OMERI10G03470 OMERI01G22680 NCRNA_6994
OMERI03G11310 OMERI02G29440 OMERI08G04790 OMERI08G00230 OMERI02G18430 OMERI01G02690 OMERI01G12270 OMERI08G14370 OMERI03G28870 OMERI03G06300 OMERI09G01700 OMERI07G23920 OMERI03G00840 OMERI01G09400 OMERI08G06100 OMERI07G12490 OMERI01G19870 OMERI02G19410 OMERI06G10340 OMERI01G00110 OMERI04G06560 OMERI07G21230 OMERI01G36780 OMERI02G08540 OMERI02G11280
OMERI05G18390 TRNA_234 OMERI03G25790 OMERI07G16220 OMERI02G35660 OMERI10G04350 OMERI09G14830 OMERI03G36700 OMERI12G07510 OMERI02G12400 OMERI04G08730 TRNA_79 OMERI01G11930 OMERI03G30810 OMERI01G41890 OMERI05G20530 OMERI08G13070 OMERI09G12330 OMERI06G13230 OMERI11G17240 OMERI03G27130 OMERI12G14460 OMERI12G04580 OMERI10G13400 OMERI02G28750
OMERI09G07010 OMERI01G00920 OMERI07G09930 NCRNA_636 OMERI01G30910 OMERI09G11780 OMERI07G06260 OMERI06G02470 OMERI03G24780 OMERI08G03040 OMERI07G04510 OMERI09G03400 OMERI01G41000 OMERI02G33950 OMERI11G13340 OMERI11G13990 OMERI11G17160 OMERI01G08510
